Organism: Streptomyces marianii. Proteins placed by automatic annotation (unreviewed entries).

Sub-pathway: malonyl-CoA from acetyl-CoA
Step 1 of 1: acetyl-CoA carboxytransferase (EC 2.1.3.15). Genes: FEF34_26910 (A0A5R9EBB6)
  N(6)-carboxybiotinyl-L-lysyl-[protein] + acetyl-CoA = N(6)-biotinyl-L-lysyl-[protein] + malonyl-CoA [RHEA:54728]

Pathway: malonyl-CoA biosynthesis (lipid metabolism) in Streptomyces marianii.
